# Vesicle trafficking > endocytic trafficking > endocytic recycling

Organism: Prasinoderma coloniale
Source: MapMan bin assignment (PLAZA 5.0)

Vesicle trafficking > endocytic trafficking > endocytic recycling > regulatory protein (EHD) (3):
- PRCOL_00004064
- PRCOL_00004229
- PRCOL_00006840

Identifier: 22.4.4
Parent bin: Vesicle trafficking > endocytic trafficking
Child terms with annotated genes: Vesicle trafficking > endocytic trafficking > endocytic recycling > regulatory protein (EHD) (3)
